Organism: Halomarina oriensis. Proteins placed by automatic annotation (unreviewed entries).

Other members. Genes: GQS65_09780 (A0A6B0GIS0), phaC (GQS65_09785, A0A6B0GM64)

Pathway: poly-(R)-3-hydroxybutanoate biosynthesis (biopolymer metabolism) in Halomarina oriensis.
